EMBL GEMs Bdellovibrio exovorus JSS: Alternate Carbon Metabolism
Organism: Bdellovibrio exovorus JSS
35 reactions and 29 genes.
The model file names no subsystems; reactions are grouped by the subsystem or pathway that their identifiers have in BiGG, VMH, KEGG or MetaCyc, so a group may be only a fragment of its pathway.

1. 2hh24dd hydratase (2HH24DDH1)
   H2O + 2-Hydroxyhepta-2-4-dienedioate → 2,4-Dihydroxyhept-2-enedioate  (cytosol)

2. 2,4-dihydroxyhept-2-ene-1,7-dioic acid aldolase (DHEDAA), EC 4.1.2.52
   2,4-Dihydroxyhept-2-enedioate → Pyruvate + Succinic semialdehyde  (cytosol)

3. Methylisocitrate lyase (MCITL2), EC 4.1.3.30
   Methylisocitrate ⇌ Pyruvate + Succinate  (cytosol)
   Genes: WP_015469665.1

4. Arabinose-5-phosphate isomerase (A5PISO), EC 5.3.1.13
   D-Ribulose 5-phosphate ⇌ D-Arabinose 5-phosphate  (cytosol)
   Genes: WP_015469433.1

5. Acetate-CoA ligase (ADP-forming) (ACCOAL), EC 6.2.1.13
   ATP + CoA + Propionate (n-C3:0) → ADP + Phosphate + Propanoyl-CoA  (cytosol)
   Genes: WP_015468758.1 or WP_083860540.1

6. 2-methylcitrate synthase (MCITS), EC 2.3.3.5
   H2O + Oxaloacetate + Propanoyl-CoA → 2-Methylcitrate + CoA + H+  (cytosol)

7. 2-methylcitrate dehydratase (MCITD), EC 4.2.1.79
   2-Methylcitrate → Cis-2-Methylaconitate + H2O  (cytosol)
   Genes: WP_015469666.1

8. 2-methylisocitrate dehydratase (MICITDr), EC 4.2.1.99
   Cis-2-Methylaconitate + H2O ⇌ Methylisocitrate  (cytosol)
   Genes: WP_015469041.1

9. N-acetylmuramate 6-phosphate hydrolase (ACM6PH), EC 4.2.1.126
   N-acetylmuramate 6-phosphate + H2O → N-Acetyl-D-glucosamine 6-phosphate + D-Lactate  (cytosol)

10. Alcohol dehydrogenase (methanol) (ALCD1), EC 1.1.1.244
   Methanol + NAD+ ⇌ Formaldehyde + H+ + NADH  (cytosol)
   Genes: WP_015468947.1

11. Aldehyde dehydrogenase (phenylacetaldehyde, NAD) (ALDD19xr), EC 1.2.1.5
   H2O + NAD+ + Phenylacetaldehyde ⇌ 2 H+ + NADH + Phenylacetic acid  (cytosol)
   Genes: WP_015470804.1

12. L-fucose isomerase (ARABDI), EC 5.3.1.3
   D Arabinose ⇌ D-Ribulose  (cytosol)
   Genes: WP_015470057.1

13. L-arabinose isomerase (ARAI), EC 5.3.1.4
   L-Arabinose ⇌ L-Ribulose  (cytosol)

14. L-ribulokinase (L-ribulose) (RBK_L1), EC 2.7.1.16
   ATP + L-Ribulose → ADP + H+ + L-Ribulose 5-phosphate  (cytosol)

15. L-ribulose-phosphate 4-epimerase (RBP4E), EC 5.1.3.4
   L-Ribulose 5-phosphate ⇌ D-Xylulose 5-phosphate  (cytosol)
   Genes: WP_015469573.1

16. 3,5-cyclic-nucleotide phosphodiesterase (CDGUNPD)
   H2O + Cyclic diguanosine monophosphate → H+ + 5-Phosphoguanylyl(3->5)guanosine  (cytosol)
   Genes: WP_015469333.1 or WP_015469698.1 or WP_015469731.1 or WP_015469819.1 or WP_015469919.1 or WP_015470932.1

17. Cytidine hydrolase (CYTDH), EC 3.2.2.8
   Cytidine + H2O → Cytosine + D-Ribose  (cytosol)

18. Ribokinase (RBK), EC 2.7.1.15
   ATP + D-Ribose → ADP + H+ + Alpha-D-Ribose 5-phosphate  (cytosol)
   Genes: WP_015468810.1

19. Deoxyribokinase (DRBK), EC 2.7.1.15
   ATP + Deoxyribose → 2-Deoxy-D-ribose 5-phosphate + ADP + H+  (cytosol)
   Genes: WP_015468810.1

20. Deoxyribose-phosphate aldolase (DRPA), EC 4.1.2.4
   2-Deoxy-D-ribose 5-phosphate → Acetaldehyde + Glyceraldehyde 3-phosphate  (cytosol)
   Genes: WP_015471262.1

21. Aldehyde dehydrogenase (acetaldehyde, NAD) (ALDD2x), EC 1.2.1.5
   Acetaldehyde + H2O + NAD+ → Acetate + 2 H+ + NADH  (cytosol)
   Genes: WP_015470005.1 or WP_015470804.1

22. Tagatose-bisphosphate aldolase (TGBPA), EC 4.1.2.40
   D-Tagatose 1,6-biphosphate ⇌ Dihydroxyacetone phosphate + Glyceraldehyde 3-phosphate  (cytosol)

23. D(-)-tartrate dehydratase (DTARTD), EC 4.2.1.81
   D-tartrate → H2O + Oxaloacetate  (cytosol)
   Genes: WP_015469808.1

24. Fatty acid oxidation (Butanoyl-CoA ) (FAO4)
   Butanoyl-CoA + FAD + H2O + NAD+ → Acetoacetyl-CoA + FADH2 + H+ + NADH  (cytosol)
   Genes: WP_015469790.1 and WP_015470100.1

25. Galactokinase (GALKr), EC 2.7.1.6
   ATP + D-Galactose ⇌ ADP + Alpha-D-Galactose 1-phosphate + H+  (cytosol)

26. Galactitol-1-phosphate dehydrogenase (GLTPD), EC 1.1.1.251, 1.1.1.
   Galactitol 1-phosphate + NAD+ ⇌ H+ + NADH + D-Tagatose 6-phosphate  (cytosol)

27. Phosphofructokinase (PFK_2), EC 2.7.1.56
   ATP + D-Tagatose 6-phosphate → ADP + H+ + D-Tagatose 1,6-biphosphate  (cytosol)
   Genes: WP_015470829.1

28. Glycerol kinase (GLYK), EC 2.7.1.30
   ATP + Glycerol → ADP + Glycerol 3-phosphate + H+  (cytosol)
   Genes: WP_015470515.1

29. Hydroxypyruvate reductase (NADH) (HPYRRx), EC 1.1.1.81
   H+ + Hydroxypyruvate + NADH → (R)-Glycerate + NAD+  (cytosol)
   Genes: WP_041575958.1

30. Lactaldehyde dehydrogenase (LCADi), EC 1.2.1.22
   H2O + L-Lactaldehyde + NAD+ → 2 H+ + L-Lactate + NADH  (cytosol)
   Genes: WP_015470804.1

31. Lacaldehyde reductase (S-propane-1,2-diol forming) (LCARS), EC 1.1.1.77
   H+ + L-Lactaldehyde + NADH ⇌ (S)-Propane-1,2-diol + NAD+  (cytosol)
   Genes: WP_015470005.1

32. Methylmalonyl-CoA decarboxylase (MMCD), EC 4.1.1.9
   H+ + (S)-Methylmalonyl-CoA → CO2 + Propanoyl-CoA  (cytosol)

33. Phosphoglycolate phosphatase (PGLYCP), EC 3.1.3.18
   2-Phosphoglycolate + H2O → Glycolate + Phosphate  (cytosol)
   Genes: WP_015470928.1

34. Phosphomannomutase (PMANM), EC 5.4.2.8
   D-Mannose 1-phosphate ⇌ D-Mannose 6-phosphate  (cytosol)
   Genes: WP_015468721.1 or WP_015468861.1

35. UDPglucose 4-epimerase (UDPG4E), EC 5.1.3.2
   UDPglucose ⇌ UDPgalactose  (cytosol)
   Genes: WP_083860496.1